Organism: [Clostridium] aminophilum. Proteins placed by automatic annotation (unreviewed entries).

Sub-pathway: L-cysteine from L-serine
Step 2 of 2: cysteine synthase (EC 2.5.1.47). Genes: SAMN04487771_105911 (A0A1I0HV05)
  O-acetyl-L-serine + hydrogen sulfide = L-cysteine + acetate [RHEA:14829]

Pathway: L-cysteine biosynthesis (amino-acid biosynthesis) in [Clostridium] aminophilum.
